Pathway: beta-Lactam resistance - Vibrio nigripulchritudo
KEGG pathway vni01501
Organism: Vibrio nigripulchritudo (Prokaryotes > Bacteria > other Gammaproteobacteria > Vibrio)
The steps and any description are KEGG's general ones. This genome's genes are matched to them by orthology.
Class: Human Diseases > Drug resistance: antimicrobial

The beta-lactam antibiotics are the most widely used group of antibiotics, which exert their effect by interfering with the structural crosslinking of peptidoglycans in bacterial cell walls. Over the past decades, a rapid increase in the number of beta-lactam-resistant clinical isolates is observed. Bacterial resistance to beta-lactam antibiotics can be achieved by any of the following strategies: producing inactivating enzymes called beta-lactamases, altering the beta-lactam targets of penicillin-binding proteins (PBPs), reducing transport of beta-lactams into the periplasmic space via changes in porins, and using the mechanisms for exclusion of beta-lactams by way of efflux pumps. Resistance may result from intrinsic properties of organisms, through gene mutations, and through plasmid- and transposon-specified genes.

## Interactions and regulation (reference wiring, genes placed by orthology)
- Key: -> activation, -| inhibition, => induced expression, =| repressed expression, --- binding, -+- dissociation, ..> indirect effect, -/- lost interaction, ... state change.
- ompU -> beta-Lactam antibiotics
- beta-Lactam antibiotics -| mrcA; mrdA; ftsI; the complex of vexB group (vexB, acrF, VIBNI_A0933 [acrB], VIBNI_B1121 [acrB]) + vexA group (vexA, VIBNI_A0932 [acrA], VIBNI_B1122 [acrA], VIBNI_B1321 [acrA]) + tolC/VIBNI_A1849 [tolC]
- beta-Lactam antibiotics -> VIBNI_A0560 [ampG]; oppA group (oppA, oppB, oppC, oppD, gsiA, oppF) (indirect effect)
- oppA group -> nagZ (indirect effect)
- VIBNI_A0560 [ampG] -> nagZ (indirect effect)
- VIBNI_A3495 [acrR] =| vexA group; vexB group

## Genes
- ompU (VIBNI_A2808): Outer membrane protein U [K08720]
- VIBNI_A0560: putative AmpG permease [K08218]
- nagZ (VIBNI_A0371): Beta-hexosaminidase [K01207; EC 3.2.1.52]
- oppA (VIBNI_A0924): Periplasmic oligopeptide-binding protein [K15580]
- oppB (VIBNI_A0925): Oligopeptide transport system permease protein oppB [K15581]
- oppC (VIBNI_A0926): Oligopeptide transport system permease protein oppC [K15582]
- oppD (VIBNI_A0927): Oligopeptide transport ATP-binding protein oppD [K15583]
- gsiA (VIBNI_B1988): Glutathione import ATP-binding protein gsiA [K10823, K15583]
- oppF (VIBNI_A0928): Oligopeptide transport ATP-binding protein [K10823]
- VIBNI_A3495: putative Transcriptional regulator TetR family [K18136]
- VIBNI_A0932: putative Secretion protein HlyD [K03585]
- vexA (VIBNI_A3496): Multidrug efflux transporter VexA [K03585]
- VIBNI_B1122: putative Secretion protein HlyD [K03585]
- VIBNI_B1321: putative Secretion protein HlyD [K03585]
- VIBNI_A0933: putative RND multidrug efflux transporter; Acriflavin resistance protein [K18138]
- vexB (VIBNI_A3497): Multidrug efflux transporter VexB [K18138]
- VIBNI_B1121: putative Acriflavin resistance protein [K18138]
- acrF (VIBNI_B1320): Acriflavine resistance protein F [K18138]
- tolC (VIBNI_A0196): Outer membrane protein tolC [K12340]
- VIBNI_A1849: putative Integral outer membrane protein TolC, efflux pump component [K12340]
- tolC (VIBNI_B1469): Outer membrane protein tolC [K12340]
- mrcA (VIBNI_A3586): Penicillin-binding protein 1A [Includes: Penicillin-insensitive transglycosylase; Penicillin-sensitive transpeptidase] [K05366; EC 2.4.99.28, 3.4.16.4]
- mrdA (VIBNI_A2714): Penicillin-binding protein 2 [K05515; EC 3.4.16.4]
- ftsI (VIBNI_A0223): Peptidoglycan synthase ftsI [K03587; EC 3.4.16.4]
